Pathway: Quorum sensing - Halorubrum ezzemoulense
KEGG pathway hezz02024
Organism: Halorubrum ezzemoulense (Prokaryotes > Archaea > Methanobacteriota > Halorubrum)
The steps and any description are KEGG's general ones. This genome's genes are matched to them by orthology.
Class: Cellular Processes > Cellular community - prokaryotes

Quorum sensing (QS) is a regulatory system that allows bacteria to share information about cell density and adjust gene expression accordingly. All QS bacteria produce and release chemical signal molecules called autoinducers (AIs) that increase in concentration as a function of cell density. The most commonly studied AIs belong to one of the following three categories: acylated homoserine lactones, also referred to as AI-1, used by Gram-negative bacteria; peptide signals, used by Gram-positive bacteria; and AI-2, used by both Gram-negative and Gram-positive bacteria. QS can be divided into at least 4 steps: production of AIs by the bacterial cell; release of AIs, either actively or passively, into the surrounding environment; recognition of AIs by specific receptors; and leading to changes in gene regulation once they exceed a threshold concentration. The processes controlled by QS include virulence, competence, conjugation, antibiotic production, motility, sporulation, and biofilm formation.

## Genes
trpE (EO776_06390): anthranilate synthase component I [K01657; EC 4.1.3.27]
EO776_03650: anthranilate synthase component I family protein [K01657; EC 4.1.3.27]
EO776_03655: aminodeoxychorismate/anthranilate synthase component II [K01658; EC 4.1.3.27]
EO776_06395: aminodeoxychorismate/anthranilate synthase component II [K01658; EC 4.1.3.27]
EO776_05305: ABC transporter permease [K02053]
EO776_12195: hypothetical protein [K01999]
EO776_06050: ABC transporter substrate-binding protein [K01999]
EO776_16295: branched-chain amino acid ABC transporter substrate-binding protein [K01999]
EO776_16420: twin-arginine translocation signal domain-containing protein [K01999]
EO776_09500: ABC transporter substrate-binding protein [K01999]
EO776_12175: branched-chain amino acid ABC transporter permease [K01997]
EO776_11570: branched-chain amino acid ABC transporter permease [K01997]
EO776_06045: branched-chain amino acid ABC transporter permease [K01997]
EO776_16300: branched-chain amino acid ABC transporter permease [K01997]
EO776_16425: branched-chain amino acid ABC transporter permease [K01997]
EO776_09515: branched-chain amino acid ABC transporter permease [K01997]
EO776_11575: branched-chain amino acid ABC transporter permease [K01998]
EO776_16430: branched-chain amino acid ABC transporter permease [K01998]
EO776_12170: branched-chain amino acid ABC transporter permease [K01998]
EO776_09520: branched-chain amino acid ABC transporter permease [K01998]
EO776_06040: branched-chain amino acid ABC transporter permease [K01998]
EO776_12185: ABC transporter ATP-binding protein [K01995]
EO776_16305: ABC transporter ATP-binding protein [K01995]
EO776_09505: ABC transporter ATP-binding protein [K01995]
EO776_16415: ATP-binding cassette domain-containing protein [K01995]
EO776_11580: ABC transporter ATP-binding protein [K01995]
EO776_06035: ABC transporter ATP-binding protein [K01995]
EO776_06030: ABC transporter ATP-binding protein [K01996]
EO776_11585: ABC transporter ATP-binding protein [K01996]
EO776_16310: ABC transporter ATP-binding protein [K01996]
EO776_12190: ABC transporter ATP-binding protein [K01996]
EO776_09510: ABC transporter ATP-binding protein [K01996]
EO776_12180: long-chain fatty acid--CoA ligase [K01897; EC 6.2.1.3]
EO776_08140: long-chain fatty acid--CoA ligase [K01897; EC 6.2.1.3]
EO776_02730: peptide ABC transporter substrate-binding protein [K02035]
EO776_11495: ABC transporter substrate-binding protein [K02035]
EO776_00355: ABC transporter substrate-binding protein [K02035]
EO776_00395: ABC transporter substrate-binding protein [K02035]
EO776_04520: ABC transporter substrate-binding protein [K02035]
EO776_17000: ABC transporter substrate-binding protein [K02035]
EO776_02735: ABC transporter permease [K02033]
EO776_11490: ABC transporter permease [K02033]
EO776_04515: ABC transporter permease [K02033]
EO776_16995: ABC transporter permease [K02033]
EO776_00350: ABC transporter permease [K02033]
EO776_02740: ABC transporter permease [K02034]
EO776_11485: ABC transporter permease [K02034]
EO776_04510: ABC transporter permease [K02034]
EO776_16990: ABC transporter permease [K02034]
EO776_00345: ABC transporter permease [K02034]
EO776_02745: ABC transporter ATP-binding protein [K02031]
EO776_11480: ABC transporter ATP-binding protein [K02031]
EO776_04505: ABC transporter ATP-binding protein [K02031]
EO776_16985: ABC transporter ATP-binding protein [K02031]
EO776_00340: ABC transporter ATP-binding protein [K02031]
EO776_11475: ABC transporter ATP-binding protein [K02032]
EO776_04500: ABC transporter ATP-binding protein [K02032]
secY (EO776_13235): preprotein translocase subunit SecY [K03076]
ftsY (EO776_07890): signal recognition particle-docking protein FtsY [K03110]
EO776_03845: signal recognition particle protein [K03106; EC 3.6.5.4]
